Molybdopterin biosynthesis in Elsinoe australis

Class: Cofactor biosynthesis. Proteins placed by automatic annotation (unreviewed entries).

Member: molybdopterin molybdotransferase (EC 2.10.1.1); molybdopterin adenylyltransferase (EC 2.7.7.75). Genes: B9Z65_3755 (A0A2P8AG59)
  adenylyl-molybdopterin + molybdate = Mo-molybdopterin + AMP + H(+) [RHEA:35047]
  molybdopterin + ATP + H(+) = adenylyl-molybdopterin + diphosphate [RHEA:31331]
Member: molybdopterin-synthase adenylyltransferase (EC 2.7.7.80); molybdopterin synthase sulfurtransferase (EC 2.8.1.11). Genes: uba4 (B9Z65_6521, A0A2P8A8V7)
  [molybdopterin-synthase sulfur-carrier protein]-C-terminal Gly-Gly + ATP + H(+) = [molybdopterin-synthase sulfur-carrier protein]-C-terminal Gly-Gly-AMP + diphosphate [RHEA:43616]
  [molybdopterin-synthase sulfur-carrier protein]-C-terminal Gly-Gly-AMP + S-sulfanyl-L-cysteinyl-[cysteine desulfurase] + AH2 = [molybdopterin-synthase sulfur-carrier protein]-C-terminal-Gly-aminoethanethioate + L-cysteinyl-[cysteine desulfurase] + A + AMP + 2 H(+) [RHEA:48612]
Member: cyclic pyranopterin monophosphate synthase (EC 4.6.1.17); GTP 3',8-cyclase (EC 4.1.99.22). Genes: B9Z65_8203 (A0A2P7ZMG0)
  (8S)-3',8-cyclo-7,8-dihydroguanosine 5'-triphosphate = cyclic pyranopterin phosphate + diphosphate [RHEA:49580]
  GTP + AH2 + S-adenosyl-L-methionine = (8S)-3',8-cyclo-7,8-dihydroguanosine 5'-triphosphate + 5'-deoxyadenosine + L-methionine + A + H(+) [RHEA:49576]
